# RNA processing > pre-mRNA splicing > U2-type-intron-specific major spliceosome > U4/U6 small nuclear ribonucleoprotein particle (snRNP)

Organism: Brassica napus
Source: MapMan bin assignment (PLAZA 5.0)

RNA processing > pre-mRNA splicing > U2-type-intron-specific major spliceosome > U4/U6 small nuclear ribonucleoprotein particle (snRNP) > protein factor (PRPF3) (5):
A09p38030 C05p26730 A09p69230 A08p25940 C03p74710

RNA processing > pre-mRNA splicing > U2-type-intron-specific major spliceosome > U4/U6 small nuclear ribonucleoprotein particle (snRNP) > protein factor (PRPF4) (4):
- A04p31660
- A05p02320
- C04p02760
- C04p69090

RNA processing > pre-mRNA splicing > U2-type-intron-specific major spliceosome > U4/U6 small nuclear ribonucleoprotein particle (snRNP) > protein factor (PRPF31) (6):
C05p13400 C01p36870 A06p11270 C05p51290 C02p22960 A01p29130

RNA processing > pre-mRNA splicing > U2-type-intron-specific major spliceosome > U4/U6 small nuclear ribonucleoprotein particle (snRNP) > protein factor (NHP2L1/SNU13) (16):
- A01p13740
- A02p25470
- A03p03670
- A03p09880
- A03p29820
- A09p26750
- A10p28490
- C01p16650
- C02p03440
- C02p40530
- C03p04160
- C03p11440
- C03p36080
- C09p33880
- C09p56040
- C09p68770

Identifier: 16.2.1.3
Parent bin: RNA processing > pre-mRNA splicing > U2-type-intron-specific major spliceosome
Child terms with annotated genes: RNA processing > pre-mRNA splicing > U2-type-intron-specific major spliceosome > U4/U6 small nuclear ribonucleoprotein particle (snRNP) > protein factor (PRPF3) (5); RNA processing > pre-mRNA splicing > U2-type-intron-specific major spliceosome > U4/U6 small nuclear ribonucleoprotein particle (snRNP) > protein factor (PRPF4) (4); RNA processing > pre-mRNA splicing > U2-type-intron-specific major spliceosome > U4/U6 small nuclear ribonucleoprotein particle (snRNP) > protein factor (PRPF31) (6); RNA processing > pre-mRNA splicing > U2-type-intron-specific major spliceosome > U4/U6 small nuclear ribonucleoprotein particle (snRNP) > protein factor (NHP2L1/SNU13) (16)
